# Chromatin organisation > post-translational histone modification > histone acetylation > NuA4 histone acetyltransferase complex > Piccolo module > component EPL1

Organism: Zea mays
Source: MapMan bin assignment (MapMan store resource 537)

Genes assigned to this bin (2):
- LOC103647333 (uncharacterized LOC103647333)
- LOC541956 (enhancer of polycomb-like protein101)

Identifier: 12.3.2.1.1.1
Parent bin: Chromatin organisation > post-translational histone modification > histone acetylation > NuA4 histone acetyltransferase complex > Piccolo module
